Biotin biosynthesis in Neptuniibacter caesariensis

Class: Cofactor biosynthesis. Proteins placed by automatic annotation (unreviewed entries).

Sub-pathway: 7,8-diaminononanoate from 8-amino-7-oxononanoate (SAM route)
Step 1 of 1: adenosylmethionine--8-amino-7-oxononanoate transaminase (EC 2.6.1.62). Genes: bioA (MED92_16420, A0A7U8C5S7)
  (8S)-8-amino-7-oxononanoate + S-adenosyl-L-methionine = S-adenosyl-4-methylsulfanyl-2-oxobutanoate + (7R,8S)-7,8-diammoniononanoate [RHEA:16861]

Sub-pathway: biotin from 7,8-diaminononanoate
Step 1 of 2: dethiobiotin synthase (EC 6.3.3.3). Genes: bioD (MED92_16350, A0A7U8GS91)
  (7R,8S)-7,8-diammoniononanoate + CO2 + ATP = (4R,5S)-dethiobiotin + ADP + phosphate + 3 H(+) [RHEA:15805]
Step 2 of 2: biotin synthase (EC 2.8.1.6). Genes: bioB (MED92_16370, A0A7U8C415)
  (4R,5S)-dethiobiotin + (sulfur carrier)-SH + 2 reduced [2Fe-2S]-[ferredoxin] + 2 S-adenosyl-L-methionine = (sulfur carrier)-H + biotin + 2 5'-deoxyadenosine + 2 L-methionine + 2 oxidized [2Fe-2S]-[ferredoxin] [RHEA:22060]

Not placed at a step:
Member: malonyl-[acyl-carrier protein] O-methyltransferase (EC 2.1.1.197). Genes: bioC (MED92_16355, A0A7U8GRZ3)
  malonyl-[ACP] + S-adenosyl-L-methionine = malonyl-[ACP] methyl ester + S-adenosyl-L-homocysteine [RHEA:17105]
Member: 8-amino-7-oxononanoate synthase (EC 2.3.1.47). Genes: bioF (MED92_16365, A0A7U8GS13)
  6-carboxyhexanoyl-[ACP] + L-alanine + H(+) = (8S)-8-amino-7-oxononanoate + holo-[ACP] + CO2 [RHEA:42288]
